Glycolysis in Chryseobacterium flavum

Class: Carbohydrate degradation. Proteins placed by automatic annotation (unreviewed entries).

Sub-pathway: D-glyceraldehyde 3-phosphate and glycerone phosphate from D-glucose
Step 2 of 4: glucose-6-phosphate isomerase (EC 5.3.1.9). Genes: pgi (DRF59_04565, A0A3D9CRD6)
  alpha-D-glucose 6-phosphate = beta-D-fructose 6-phosphate [RHEA:11816]
Step 3 of 4: 6-phosphofructokinase (EC 2.7.1.11). Genes: pfkA (DRF59_07980, A0A3D9CPN3)
  beta-D-fructose 6-phosphate + ATP = beta-D-fructose 1,6-bisphosphate + ADP + H(+) [RHEA:16109]
Step 4 of 4: fructose-bisphosphate aldolase (EC 4.1.2.13). Genes: DRF59_14785 (A0A3D9CJ27)
  beta-D-fructose 1,6-bisphosphate = D-glyceraldehyde 3-phosphate + dihydroxyacetone phosphate [RHEA:14729]

Sub-pathway: D-glyceraldehyde 3-phosphate from glycerone phosphate
Step 1 of 1: triose-phosphate isomerase (EC 5.3.1.1). Genes: tpiA (DRF59_17255, A0A3D9CHR4)
  D-glyceraldehyde 3-phosphate = dihydroxyacetone phosphate [RHEA:18585]

Sub-pathway: pyruvate from D-glyceraldehyde 3-phosphate
Step 2 of 5: phosphoglycerate kinase (EC 2.7.2.3). Genes: pgk (DRF59_05640, A0A3D9CSC2)
  (2R)-3-phosphoglycerate + ATP = (2R)-3-phospho-glyceroyl phosphate + ADP [RHEA:14801]
Step 3 of 5: phosphoglycerate mutase (2,3-diphosphoglycerate-dependent) (EC 5.4.2.11); phosphoglycerate mutase (2,3-diphosphoglycerate-independent) (EC 5.4.2.12). Genes: gpmA (DRF59_13335, A0A3D9CK70), gpmI (DRF59_10570, A0A3D9CM13)
  (2R)-2-phosphoglycerate = (2R)-3-phosphoglycerate [RHEA:15901]
Step 4 of 5: phosphopyruvate hydratase (EC 4.2.1.11). Genes: eno (DRF59_02325, A0A3D9CSN2)
  (2R)-2-phosphoglycerate = phosphoenolpyruvate + H2O [RHEA:10164]
Step 5 of 5: pyruvate kinase (EC 2.7.1.40). Genes: pyk (DRF59_11515, A0A3D9CL08)
  pyruvate + ATP = phosphoenolpyruvate + ADP + H(+) [RHEA:18157]
